IMP biosynthesis via salvage pathway in Nocardioides szechwanensis

Class: Purine metabolism. Proteins placed by automatic annotation (unreviewed entries).

Sub-pathway: IMP from hypoxanthine
Step 1 of 1: hypoxanthine phosphoribosyltransferase (EC 2.4.2.8). Genes: SAMN05192576_2321 (A0A1H0C4Q6)
  GMP + diphosphate = guanine + 5-phospho-alpha-D-ribose 1-diphosphate [RHEA:25424]
  IMP + diphosphate = hypoxanthine + 5-phospho-alpha-D-ribose 1-diphosphate [RHEA:17973]
